# Pentose phosphate pathway - Ahaetulla prasina (Asian vine snake)
KEGG pathway apri00030
Organism: Ahaetulla prasina (Asian vine snake) (Eukaryotes > Animals > Reptiles > Squamata)
Derived from the reference map by orthology, which does not show that the pathway is active here.
Class: Metabolism > Carbohydrate metabolism

The pentose phosphate pathway is a process of glucose turnover that produces NADPH as reducing equivalents and pentoses as essential parts of nucleotides. There are two different phases in the pathway. One is irreversible oxidative phase in which glucose-6P is converted to ribulose-5P by oxidative decarboxylation, and NADPH is generated. The other is reversible non-oxidative phase in which phosphorylated sugars are interconverted to generate xylulose-5P, ribulose-5P, and ribose-5P. Phosphoribosyl pyrophosphate (PRPP) formed from ribose-5P is an activated compound used in the biosynthesis of histidine and purine/pyrimidine nucleotides. This pathway map also shows the Entner-Doudoroff pathway where 6-P-gluconate is dehydrated and then cleaved into pyruvate and glyceraldehyde-3P.

Pentose phosphate pathway, oxidative phase, glucose-6P => ribulose-5P (module M00006, complete in this genome)
1. beta-D-Glucose 6-phosphate => D-Glucono-1,5-lactone 6-phosphate. beta-D-Glucose 6-phosphate + NADP+ <=> D-Glucono-1,5-lactone 6-phosphate + NADPH + H+ (R02736, EC 1.1.1.363, 1.1.1.49). Catalysed by glucose-6-phosphate 1-dehydrogenase: G6PD (131191442); hexose-6-phosphate dehydrogenase: H6PD (131187041). Alternatively: beta-D-Glucose 6-phosphate + NAD+ <=> D-Glucono-1,5-lactone 6-phosphate + NADH + H+ (R10907, EC 1.1.1.363). Catalysed by glucose-6-phosphate 1-dehydrogenase: G6PD.
2. D-Glucono-1,5-lactone 6-phosphate => 6-Phospho-D-gluconate. D-Glucono-1,5-lactone 6-phosphate + H2O <=> 6-Phospho-D-gluconate (R02035, EC 3.1.1.31). Catalysed by 6-phosphogluconolactonase: PGLS (131190278); hexose-6-phosphate dehydrogenase: H6PD.
3. 6-Phospho-D-gluconate => D-Ribulose 5-phosphate. 6-Phospho-D-gluconate + NADP+ <=> D-Ribulose 5-phosphate + CO2 + NADPH + H+ (R01528, EC 1.1.1.44). Catalysed by 6-phosphogluconate dehydrogenase: PGD (131187109). Alternatively: 6-Phospho-D-gluconate + NAD+ <=> D-Ribulose 5-phosphate + CO2 + NADH + H+ (R10221, EC 1.1.1.343). Catalysed by 6-phosphogluconate dehydrogenase: PGD.

Pentose phosphate pathway (Pentose phosphate cycle) (module M00004, partly present)
1. beta-D-Glucose 6-phosphate => D-Glucono-1,5-lactone 6-phosphate. Reaction R02736 (G6PD, H6PD), as in step 1 of module M00006. Alternatively: Reaction R10907 (G6PD), as in step 1 of module M00006.
2. D-Glucono-1,5-lactone 6-phosphate => 6-Phospho-D-gluconate. Reaction R02035 (PGLS, H6PD), as in step 2 of module M00006.
3. 6-Phospho-D-gluconate => D-Ribulose 5-phosphate. Reaction R01528 (PGD), as in step 3 of module M00006. Alternatively: Reaction R10221 (PGD), as in step 3 of module M00006.
4. D-Ribulose 5-phosphate <=> D-Xylulose 5-phosphate. Reaction R01529. No gene is listed for this step.
5. From the product of step 3: D-Ribulose 5-phosphate <=> D-Ribose 5-phosphate. D-Ribose 5-phosphate <=> D-Ribulose 5-phosphate (R01056, EC 5.3.1.6). Catalysed by ribose 5-phosphate isomerase A: RPIA (131197594).
6. D-Ribose 5-phosphate + D-Xylulose 5-phosphate <=> Sedoheptulose 7-phosphate + D-Glyceraldehyde 3-phosphate. Sedoheptulose 7-phosphate + D-Glyceraldehyde 3-phosphate <=> D-Ribose 5-phosphate + D-Xylulose 5-phosphate (R01641, EC 2.2.1.1). Catalysed by transketolase: TKTL1 (131192902), TKT (131193087).
7. Sedoheptulose 7-phosphate + D-Glyceraldehyde 3-phosphate <=> D-Erythrose 4-phosphate + D-Fructose 6-phosphate (R08575, EC 2.2.1.2). Catalysed by transaldolase: TALDO1 (131185055).
8. D-Erythrose 4-phosphate + D-Xylulose 5-phosphate <=> D-Fructose 6-phosphate + D-Glyceraldehyde 3-phosphate. D-Fructose 6-phosphate + D-Glyceraldehyde 3-phosphate <=> D-Erythrose 4-phosphate + D-Xylulose 5-phosphate (R01067, EC 2.2.1.1). Catalysed by transketolase: TKTL1, TKT.
9. D-Fructose 6-phosphate <=> alpha-D-Glucose 6-phosphate. alpha-D-Glucose 6-phosphate <=> D-Fructose 6-phosphate (R13199, EC 5.3.1.9). Catalysed by glucose-6-phosphate isomerase: GPI (131184107).
10. alpha-D-Glucose 6-phosphate <=> beta-D-Glucose 6-phosphate (R02739, EC 5.3.1.9). Catalysed by glucose-6-phosphate isomerase: GPI.

Further reactions
- D-Fructose 6-phosphate => D-Fructose 1,6-bisphosphate. ATP + D-Fructose 6-phosphate <=> ADP + D-Fructose 1,6-bisphosphate (R00756, EC 2.7.1.11). Catalysed by 6-phosphofructokinase 1: 131193693, PFKP (131198812), PFKL (131200854).
- D-Fructose 1,6-bisphosphate <=> D-Glyceraldehyde 3-phosphate. D-Fructose 1,6-bisphosphate <=> Glycerone phosphate + D-Glyceraldehyde 3-phosphate (R01068, EC 4.1.2.13). Catalysed by fructose-bisphosphate aldolase, class I: ALDOC (131188580), ALDOB (131191729), ALDOA (131197620).
- D-Ribose 5-phosphate <=> 5-Phospho-alpha-D-ribose 1-diphosphate. ATP + D-Ribose 5-phosphate <=> AMP + 5-Phospho-alpha-D-ribose 1-diphosphate (R01049, EC 2.7.6.1). Catalysed by ribose-phosphate pyrophosphokinase: PRPS2 (131199423), PRPS1 (131205085).
- D-Fructose 1,6-bisphosphate => D-Fructose 6-phosphate. D-Fructose 1,6-bisphosphate + H2O <=> D-Fructose 6-phosphate + Orthophosphate (R00762, EC 3.1.3.11). Catalysed by fructose-1,6-bisphosphatase I: 131190972, 131190973.
- alpha-D-Glucose 6-phosphate <=> beta-D-Fructose 6-phosphate (R02740, EC 5.3.1.9). Catalysed by glucose-6-phosphate isomerase: GPI.
- D-Gluconic acid => 6-Phospho-D-gluconate. ATP + D-Gluconic acid <=> ADP + 6-Phospho-D-gluconate (R01737, EC 2.7.1.12). Catalysed by gluconokinase: IDNK (131193033).
- D-Glycerate => 2-Phospho-D-glycerate. D-Glycerate + ATP <=> 2-Phospho-D-glycerate + ADP (R08572, EC 2.7.1.165). Catalysed by glycerate 2-kinase: GLYCTK (131189872).
- D-Glucono-1,5-lactone => D-Gluconic acid. D-Glucono-1,5-lactone + H2O <=> D-Gluconic acid (R01519, EC 3.1.1.17). Catalysed by gluconolactonase: RGN (131199677).
- D-Ribose <=> D-Ribose 5-phosphate. ATP + D-Ribose <=> ADP + D-Ribose 5-phosphate (R01051, EC 2.7.1.15). Catalysed by ribokinase: RBKS (131188171).
- alpha-D-Ribose 1-phosphate <=> D-Ribose 5-phosphate (R01057, EC 5.4.2.2, 5.4.2.7). Catalysed by phosphoglucomutase: PGM1 (131196130); phosphoglucomutase / phosphopentomutase: PGM2 (131203554).
- Sedoheptulose => Sedoheptulose 7-phosphate. ATP + Sedoheptulose <=> ADP + Sedoheptulose 7-phosphate (R01844, EC 2.7.1.14). Catalysed by sedoheptulokinase: SHPK (131188631).
- 2-Deoxy-D-ribose 1-phosphate <=> 2-Deoxy-D-ribose 5-phosphate (R02749, EC 5.4.2.7). Catalysed by phosphoglucomutase / phosphopentomutase: PGM2.
- 2-Deoxy-D-ribose 5-phosphate <=> D-Glyceraldehyde 3-phosphate. 2-Deoxy-D-ribose 5-phosphate <=> D-Glyceraldehyde 3-phosphate + Acetaldehyde (R01066, EC 4.1.2.4). Catalysed by deoxyribose-phosphate aldolase: DERA (131202356).
- Deoxyribose <=> 2-Deoxy-D-ribose 5-phosphate. 2-Deoxy-D-ribose 5-phosphate + ADP <=> Deoxyribose + ATP (R02750, EC 2.7.1.15). Catalysed by ribokinase: RBKS.

Modules complete in this genome
- PRPP biosynthesis, ribose-5P => PRPP (M00005)
- Pentose phosphate pathway, oxidative phase, glucose-6P => ribulose-5P (M00006)
